A KEGG organism pathway
Organism: Methanothrix soehngenii (Prokaryotes > Archaea > Methanobacteriota > Methanothrix)
Projected from a reference pathway through KEGG orthologs, so not all of it need apply to this organism.

Reactions
  D-Ribose 5-phosphate + D-Glyceraldehyde 3-phosphate + L-Glutamine => Pyridoxal phosphate. D-Ribose 5-phosphate + D-Glyceraldehyde 3-phosphate + L-Glutamine <=> Pyridoxal phosphate + L-Glutamate + 3 H2O + Orthophosphate (R10089, EC 4.3.3.6). Catalysed by pyridoxal 5'-phosphate synthase pdxS subunit: MCON_2351; pyridoxal 5'-phosphate synthase pdxT subunit: pdxT (MCON_2350).
  O-Phospho-4-hydroxy-L-threonine => 4-Hydroxy-L-threonine. O-Phospho-4-hydroxy-L-threonine + H2O <=> 4-Hydroxy-L-threonine + Orthophosphate (R05086, EC 4.2.3.1). Catalysed by threonine synthase: thrC (MCON_0169).

Compounds on the reference map, across all species
Pyridoxal phosphate; D-Glyceraldehyde 3-phosphate; D-Ribulose 5-phosphate; Succinate semialdehyde; Pyridoxal; Glycolaldehyde; D-Erythrose 4-phosphate; Pyridoxine; Pyridoxamine; Pyridoxine phosphate; Pyridoxamine phosphate; 4-Pyridoxate; 4-Pyridoxolactone; 2-(Acetamidomethylene)succinate; 3-Hydroxy-2-methylpyridine-5-carboxylate; 4-Phospho-D-erythronate; 2-(Hydroxymethyl)-4-oxobutanoate; 3-Hydroxy-2-methylpyridine-4,5-dicarboxylate; 2-(Hydroxymethyl)-3-(acetamidomethylene)succinate; 3-Hydroxy-4-hydroxymethyl-2-methylpyridine-5-carboxylate; 2-Methyl-3-hydroxy-5-formylpyridine-4-carboxylate; Isopyridoxal; 5-Pyridoxolactone; 2-Oxo-3-hydroxy-4-phosphobutanoate; O-Phospho-4-hydroxy-L-threonine; 4-Hydroxy-L-threonine; 2-Amino-3-oxo-4-phosphonooxybutyrate; 3-Amino-2-oxopropyl phosphate

The pathway described above: Vitamin B6 metabolism - Methanothrix soehngenii
KEGG pathway mcj00750
Class: Metabolism > Metabolism of cofactors and vitamins

Modules complete in this genome
  Pyridoxal phosphate biosynthesis, R5P + glyceraldehyde-3P + glutamine => pyridoxal-P (M00916)
